Organism: Zea mays

Inferred computationally, by protein orthology, from the curated rice pathway; names of forms and residue numbers follow that pathway's proteins.

Steps in order:

Step 1. Myo-inositol oxygenase
O2 + Ins => H2O + GlcA
Compartment: cytosol
Enzyme or catalyst: LOC100273421, inositol oxygenase activity (EC 1.13.99.1)
Where:
  Ins = myo-inositol
  GlcA = D-glucuronate
Leads to: step 2

Step 2. Glucuronokinase
GlcA + ATP => alpha-D-glucuronate 1-phosphate + ADP
Compartment: cytosol
Enzyme or catalyst: LOC100216586, glucuronokinase activity (EC 2.7.1.43)
Where:
  alpha-D-glucuronate 1-phosphate = D-glucuronate 1-phosphate
Leads to: step 3

Step 3. Glucuronate-1-phosphate uridylyltransferase
alpha-D-glucuronate 1-phosphate + UTP => UDP-GlcA + PPi
Compartment: cytosol
Enzyme or catalyst: Homologues of Glucuronate-1-phosphate uridylyltransferase (LOC_Os06g48760), glucuronate-1-phosphate uridylyltransferase activity (EC 2.7.7.44)
Where:
  UDP-GlcA = UDP-alpha-D-glucuronate(3-)
  Homologues of Glucuronate-1-phosphate uridylyltransferase (LOC_Os06g48760) = any of LOC100285949, LOC100382378

Participating genes (4): LOC100216586, LOC100273421, LOC100285949, LOC100382378

Name of the pathway: UDP-D-glucuronate biosynthesis (from myo-inositol)
Plant Reactome R-ZMA-1119431

Parent pathway: Carbohydrate metabolism